L-homocysteine biosynthesis in Bradyrhizobium niftali

Class: Amino-acid biosynthesis. Proteins placed by automatic annotation (unreviewed entries).

Sub-pathway: L-homocysteine from S-adenosyl-L-homocysteine
Step 1 of 1: adenosylhomocysteinase (EC 3.13.2.1). Genes: ahcY (E4K65_14120, A0A4Y9LYR0)
  S-adenosyl-L-homocysteine + H2O = L-homocysteine + adenosine [RHEA:21708]
